RNA processing > organelle machineries > ribonuclease activities > ERIL exoribonuclease
Arabidopsis thaliana, MapMan bin assignment (Mercator4 X4, Ensembl Plants 39)

Identifier: 16.10.2.6
Parent bin: RNA processing > organelle machineries > ribonuclease activities

Genes assigned to this bin (1):
- AT3G15140 (Polynucleotidyl transferase, ribonuclease H-like superfamily protein)
